A KEGG organism pathway
Organism: Gulosibacter sediminis (Prokaryotes > Bacteria > Actinomycetota > Gulosibacter)
Genes are placed on KEGG's reference pathway by orthology. The organism may not use every step.

Reaction sequence 1
1) D-Glucose 1-phosphate => dTDP-glucose. dTTP + D-Glucose 1-phosphate <=> Diphosphate + dTDP-glucose (R02328, EC 2.7.7.24). Catalysed by glucose-1-phosphate thymidylyltransferase: rfbA (M3M28_10130).
2) dTDP-glucose => dTDP-4-oxo-6-deoxy-D-glucose. dTDP-glucose <=> dTDP-4-oxo-6-deoxy-D-glucose + H2O (R06513, EC 4.2.1.46). Catalysed by dTDP-glucose 4,6-dehydratase: rfbB (M3M28_10190).
3) dTDP-4-oxo-6-deoxy-D-glucose <=> dTDP-4-dehydro-beta-L-rhamnose (R06514, EC 5.1.3.13). Catalysed by dTDP-4-dehydrorhamnose 3,5-epimerase: M3M28_10135.
4) dTDP-4-dehydro-beta-L-rhamnose => dTDP-L-rhamnose. dTDP-L-rhamnose + NADP+ <=> dTDP-4-dehydro-beta-L-rhamnose + NADPH + H+ (R02777, EC 1.1.1.133). Catalysed by dTDP-4-dehydrorhamnose reductase: rfbD (M3M28_10195).

Compounds on the reference map, across all species
D-Glucose 1-phosphate; dTDP-4-dehydro-beta-L-rhamnose; dTDP-glucose; dTDP-6-deoxy-beta-L-talose; dTDP-L-rhamnose; dTDP-4-amino-4,6-dideoxy-D-glucose; dTDP-D-glucuronate; dTDP-3,4-dioxo-2,6-dideoxy-D-glucose; dTDP-D-fucose; dTDP-4-dimethylamino-4,6-dideoxy-5-C-methyl-D-allose; dTDP-4-oxo-5-C-methyl-L-rhamnose; dTDP-4-amino-4,6-dideoxy-5-C-methyl-D-allose; dTDP-4-oxo-6-deoxy-D-glucose; dTDP-3-oxo-6-deoxy-D-glucose; dTDP-3-oxo-4,6-dideoxy-D-glucose; dTDP-3-amino-3,4,6-trideoxy-D-glucose; dTDP-D-desosamine; dTDP-6-deoxy-D-allose; dTDP-3-methyl-4-oxo-2,6-dideoxy-L-allose; dTDP-L-mycarose; Maltol; dTDP-L-megosamine; dTDP-L-olivose; dTDP-L-oleandrose; dTDP-4-oxo-2,6-dideoxy-D-glucose; dTDP-3-amino-3,6-dideoxy-D-glucose; dTDP-4-oxo-6-deoxy-D-allose; dTDP-4-oxo-2,6-dideoxy-L-mannose; dTDP-4-oxo-2,6-dideoxy-D-allose; dTDP-D-mycaminose; dTDP-3-amino-2,3,6-trideoxy-4-keto-D-glucose; dTDP-5-dimethyl-L-lyxose; dTDP-3-oxo-2,6-dideoxy-D-glucose; dTDP-2,6-dideoxy-D-kanosamine; dTDP-D-angolosamine; dTDP-4-oxo-2,3,6-trideoxy-D-glucose; dTDP-4-amino-2,3,4,6-tetradeoxy-D-glucose; dTDP-D-forosamine; dTDP-3-methyl-4-oxo-2,6-dideoxy-D-glucose; dTDP-3-amino-3,6-dideoxy-alpha-D-galactopyranose; dTDP-3-dimethylamino-3,6-dideoxy-alpha-D-galactopyranose; dTDP-3-dehydro-6-deoxy-alpha-D-galactopyranose; dTDP-3-acetamido-3,6-dideoxy-alpha-D-galactopyranose; dTDP-alpha-D-fucofuranose; dTDP-3-O-methyl-4-oxo-2,6-dideoxy-L-mannose; dTDP-3-N,N-dimethylamino-2,3,6-trideoxy-4-keto-D-glucose; dTDP-3-N,N-dimethylamino-4-oxo-2,3,6-trideoxy-L-allose; dTDP-4-hydroxyamino-4,6-dideoxy-alpha-D-glucose; dTDP-4-deoxy-4-thio-alpha-D-digitoxose; dTDP-3-O-methyl-beta-L-rhamnose; dTDP-4-oxo-alpha-D-xylose; dTDP-4-oxo-2-deoxy-alpha-D-pentos-2-ene; dTDP-4-oxo-2-deoxy-beta-L-xylose; dTDP-4-amino-2,4-dideoxy-beta-L-xylose; dTDP-4-methylamino-2,4-dideoxy-beta-L-xylose; dTDP-4-ethylamino-3-O-methyl-2,4-dideoxy-L-threo-pentopyranose; dTDP-3-methyl-4-oxo-alpha-D-ribopyranose; dTDP-madurosamine

Name of this pathway: Polyketide sugar unit biosynthesis - Gulosibacter sediminis
KEGG pathway gsd00523
Class: Metabolism > Metabolism of terpenoids and polyketides

Modules complete in this genome
- dTDP-L-Rha biosynthesis, Glc-1P => dTDP-L-Rha (M00793)

Related pathways
- Novobiocin biosynthesis; Amino sugar and nucleotide sugar metabolism; Streptomycin biosynthesis
